# bmp6
Organism: Danio rerio

Receptors in cell-cell communication lists:
1. ACVR1_BMPR2_1: listed by CellChatDB; BMP signalling; secreted signaling; KEGG: mmu04350; PMID 26893264
2. ACVR1_BMPR2_2: listed by CellChatDB; BMP signalling; secreted signaling; KEGG: mmu04350; PMID 26893264
3. acvr1ba+acvr2aa: listed by CellChatDB; BMP signalling; secreted signaling; KEGG: mmu04350; PMID 26893264
4. acvr1ba+acvr2ab: listed by CellChatDB; BMP signalling; secreted signaling; KEGG: mmu04350; PMID 26893264
5. acvr1ba+acvr2ba: listed by CellChatDB; BMP signalling; secreted signaling; KEGG: mmu04350; PMID 26893264
6. acvr1ba+acvr2bb: listed by CellChatDB; BMP signalling; secreted signaling; KEGG: mmu04350; PMID 26893264
7. acvr1bb+acvr2aa: listed by CellChatDB; BMP signalling; secreted signaling; KEGG: mmu04350; PMID 26893264
8. acvr1bb+acvr2ab: listed by CellChatDB; BMP signalling; secreted signaling; KEGG: mmu04350; PMID 26893264
9. acvr1bb+acvr2ba: listed by CellChatDB; BMP signalling; secreted signaling; KEGG: mmu04350; PMID 26893264
10. acvr1bb+acvr2bb: listed by CellChatDB; BMP signalling; secreted signaling; KEGG: mmu04350; PMID 26893264
11. acvr1l: listed by ConnectomeDB2025; inferred from the human pair; PMID 10504300
12. acvr2aa: listed by ConnectomeDB2025; inferred from the human pair; PMID 10504300
13. acvr2ba: listed by ConnectomeDB2025; inferred from the human pair; PMID 10504300
14. acvrl1: listed by ConnectomeDB2025; inferred from the human pair; PMID 10504300
15. bmpr1aa: listed by ConnectomeDB2025; inferred from the human pair; PMID 10504300, 11401330
16. bmpr1aa+acvr2aa: listed by CellChatDB; BMP signalling; secreted signaling; KEGG: mmu04350; PMID 26893264
17. bmpr1aa+acvr2ab: listed by CellChatDB; BMP signalling; secreted signaling; KEGG: mmu04350; PMID 26893264
18. bmpr1aa+acvr2ba: listed by CellChatDB; BMP signalling; secreted signaling; KEGG: mmu04350; PMID 26893264
19. bmpr1aa+acvr2bb: listed by CellChatDB; BMP signalling; secreted signaling; KEGG: mmu04350; PMID 26893264
20. bmpr1aa+bmpr2b: listed by CellChatDB; BMP signalling; secreted signaling; KEGG: mmu04350; PMID 26893264
21. bmpr1ab+acvr2aa: listed by CellChatDB; BMP signalling; secreted signaling; KEGG: mmu04350; PMID 26893264
22. bmpr1ab+acvr2ab: listed by CellChatDB; BMP signalling; secreted signaling; KEGG: mmu04350; PMID 26893264
23. bmpr1ab+acvr2ba: listed by CellChatDB; BMP signalling; secreted signaling; KEGG: mmu04350; PMID 26893264
24. bmpr1ab+acvr2bb: listed by CellChatDB; BMP signalling; secreted signaling; KEGG: mmu04350; PMID 26893264
25. bmpr1ab+bmpr2b: listed by CellChatDB; BMP signalling; secreted signaling; KEGG: mmu04350; PMID 26893264
26. bmpr1ba: listed by ConnectomeDB2025; inferred from the human pair; PMID 10504300
27. bmpr1ba+acvr2aa: listed by CellChatDB; BMP signalling; secreted signaling; KEGG: mmu04350; PMID 26893264
28. bmpr1ba+acvr2ab: listed by CellChatDB; BMP signalling; secreted signaling; KEGG: mmu04350; PMID 26893264
29. bmpr1ba+acvr2ba: listed by CellChatDB; BMP signalling; secreted signaling; KEGG: mmu04350; PMID 26893264
30. bmpr1ba+acvr2bb: listed by CellChatDB; BMP signalling; secreted signaling; KEGG: mmu04350; PMID 26893264
31. bmpr1ba+bmpr2b: listed by CellChatDB; BMP signalling; secreted signaling; KEGG: mmu04350; PMID 26893264
32. bmpr1bb+acvr2aa: listed by CellChatDB; BMP signalling; secreted signaling; KEGG: mmu04350; PMID 26893264
33. bmpr1bb+acvr2ab: listed by CellChatDB; BMP signalling; secreted signaling; KEGG: mmu04350; PMID 26893264
34. bmpr1bb+acvr2ba: listed by CellChatDB; BMP signalling; secreted signaling; KEGG: mmu04350; PMID 26893264
35. bmpr1bb+acvr2bb: listed by CellChatDB; BMP signalling; secreted signaling; KEGG: mmu04350; PMID 26893264
36. bmpr1bb+bmpr2b: listed by CellChatDB; BMP signalling; secreted signaling; KEGG: mmu04350; PMID 26893264
37. bmpr2b: listed by ConnectomeDB2025; inferred from the human pair; PMID 10504300
38. hjv: listed by ConnectomeDB2025; inferred from the human pair; PMID 23029472
39. rgma: listed by ConnectomeDB2025; inferred from the human pair; PMID 23029472
40. rgmb: listed by ConnectomeDB2025; inferred from the human pair; PMID 23029472